Nucleotide Salvage Pathway in Intestinibacillus massiliensis type strain Marseille P3216
Subsystem of EMBL GEMs Intestinibacillus massiliensis type strain Marseille P3216, a genome-scale metabolic model of Intestinibacillus massiliensis type strain Marseille P3216. It holds 80 reactions and 42 genes.
The model file names no subsystems; reactions are grouped by the subsystem or pathway that their identifiers have in BiGG, VMH, KEGG or MetaCyc, so a group may be only a fragment of its pathway.

- Adenosine + H+ + H2O => Inosine + Ammonium in the cytosol. Adenosine deaminase (EC 3.5.4.4), encoded by WP_087064787.1.
- Inosine + Phosphate <=> Hypoxanthine + Alpha-D-Ribose 1-phosphate in the cytosol. Purine-nucleoside phosphorylase (Inosine) (EC 2.4.2.15), encoded by WP_087065879.1.
- Hypoxanthine + 5-Phospho-alpha-D-ribose 1-diphosphate => IMP + Diphosphate in the cytosol. Hypoxanthine phosphoribosyltransferase (Hypoxanthine) (EC 2.4.2.8), encoded by WP_087065283.1.
- Deoxyinosine + Phosphate <=> 2-Deoxy-D-ribose 1-phosphate + Hypoxanthine in the cytosol. Purine-nucleoside phosphorylase (Deoxyinosine) (EC 2.4.2.4), encoded by WP_087065879.1.
- Deoxyuridine + Phosphate <=> 2-Deoxy-D-ribose 1-phosphate + Uracil in the cytosol. Deoxyuridine phosphorylase (EC 2.4.2.4), encoded by WP_087065879.1.
- Deoxyadenosine + Phosphate <=> 2-Deoxy-D-ribose 1-phosphate + Adenine in the cytosol. Purine-nucleoside phosphorylase (Deoxyadenosine) (EC 2.4.2.1), encoded by WP_087065879.1.
- Deoxyguanosine + Phosphate <=> 2-Deoxy-D-ribose 1-phosphate + Guanine in the cytosol. Purine-nucleoside phosphorylase (Deoxyguanosine) (EC 2.4.2.4), encoded by WP_087065879.1.
- Phosphate + Thymidine <=> 2-Deoxy-D-ribose 1-phosphate + Thymine in the cytosol. Thymidine phosphorylase (EC 2.4.2.4), no gene assigned.
- Guanine + 5-Phospho-alpha-D-ribose 1-diphosphate => GMP + Diphosphate in the cytosol. Guanine phosphoribosyltransferase (EC 2.4.2.8), encoded by WP_087065283.1.
- ATP + GMP <=> ADP + GDP in the cytosol. Guanylate kinase (GMP:ATP) (EC 2.7.4.8), encoded by WP_087065946.1.
- Guanosine + Phosphate <=> Guanine + Alpha-D-Ribose 1-phosphate in the cytosol. Purine-nucleoside phosphorylase (Guanosine) (EC 2.4.2.15), encoded by WP_087065879.1.
- Adenosine + Phosphate <=> Adenine + Alpha-D-Ribose 1-phosphate in the cytosol. Purine-nucleoside phosphorylase (Adenosine) (EC 2.4.2.1), encoded by WP_087065879.1.
- Adenine + H+ + H2O => Hypoxanthine + Ammonium in the cytosol. Adenine deaminase (EC 3.5.4.2), encoded by WP_087066035.1.
- Phosphate + Xanthosine <=> Alpha-D-Ribose 1-phosphate + Xanthine in the cytosol. Purine-nucleoside phosphorylase (Xanthosine) (EC 2.4.2.1), encoded by WP_087065879.1.
- Phosphate + Uridine <=> Alpha-D-Ribose 1-phosphate + Uracil in the cytosol. Pyrimidine-nucleoside phosphorylase (uracil) (EC 2.4.2.3), encoded by WP_087065938.1.
- 5-Phospho-alpha-D-ribose 1-diphosphate + Uracil => Diphosphate + UMP in the cytosol. Uracil phosphoribosyltransferase (EC 2.4.2.9), encoded by WP_087065441.1 or WP_087066381.1.
- H2O + UMP => Phosphate + Uridine in the cytosol. 5'-nucleotidase (UMP) (EC 3.1.3.5), encoded by WP_087065770.1.
- ATP + Uridine => ADP + H+ + UMP in the cytosol. Uridine kinase  ATPUridine (EC 2.7.1.48), encoded by WP_087065869.1.
- ATP + UMP <=> ADP + UDP in the cytosol. UMP kinase (EC 2.7.4.4), encoded by WP_087066223.1.
- GTP + Uridine => GDP + H+ + UMP in the cytosol. Uridine kinase (GTP:Uridine) (EC 2.7.1.48), encoded by WP_087065869.1.
- 5-Phospho-alpha-D-ribose 1-diphosphate + Xanthine => Diphosphate + Xanthosine 5'-phosphate in the cytosol. Xanthine phosphoribosyltransferase (EC 2.4.2.8), encoded by WP_087066765.1.
- AMP + ATP <=> 2 ADP in the cytosol. Adenylate kinase (EC 2.7.4.3), encoded by WP_087065203.1.
- AMP + GTP <=> ADP + GDP in the cytosol. Adentylate kinase (GTP) (EC 2.7.4.4), encoded by WP_087065203.1 or WP_087065946.1.
- ATP => CAMP + Diphosphate in the cytosol. Adenylate cyclase (EC 4.6.1.1), no gene assigned.
- CAMP + H2O => AMP + H+ in the cytosol. 3',5'-cyclic-nucleotide phosphodiesterase (EC 3.1.4.53), encoded by WP_087065081.1 or WP_087065159.1.
- Adenosine + ATP => ADP + AMP + H+ in the cytosol. Adenosine kinase (EC 2.7.1.74), encoded by WP_087065203.1.
- 2 ATP + H+ => P1,P4-Bis(5'-adenosyl) tetraphosphate + Diphosphate in the cytosol. Ap4A synthetase (EC 2.7.7), encoded by WP_087065263.1.
- P1,P4-Bis(5'-adenosyl) tetraphosphate + H2O => 2 ADP + 2 H+ in the cytosol. Ap4A hydrolase (EC 3.6.1.41), no gene assigned.
- ATP + H+ + H2O => ITP + Ammonium in the cytosol. ATP amine hydrolysis (spontaneous) (EC 3.5.4.18), spontaneous (no gene).
- AMP + ITP <=> ADP + IDP in the cytosol. Adentylate kinase (ITP), encoded by WP_087065203.1.
- H2O + ITP => H+ + IDP + Phosphate in the cytosol. Nucleoside-triphosphatase (ITP) (EC 3.6.1.5), encoded by WP_087066236.1.
- H2O + ITP => H+ + IMP + Diphosphate in the cytosol. Nucleoside triphosphate pyrophosphorylase (itp) (EC 3.6.1.8), encoded by WP_087065249.1 or WP_087065871.1.
- Cytosine + H+ + H2O => Ammonium + Uracil in the cytosol. Cytosine deaminase (EC 3.5.4.1), encoded by WP_087066609.1.
- Cytidine + GTP => CMP + GDP + H+ in the cytosol. Cytidine kinase (GTP) (EC 2.7.1.48), encoded by WP_087065869.1.
- ATP + CMP <=> ADP + CDP in the cytosol. Cytidylate kinase (CMP) (EC 2.7.4.25), encoded by WP_087065913.1.
- ATP + CDP <=> ADP + CTP in the cytosol. Nucleoside-diphosphate kinase (ATP:CDP) (EC 2.7.4.6), encoded by WP_087065203.1.
- CTP + H2O => CDP + H+ + Phosphate in the cytosol. Nucleoside-triphosphatase (CTP) (EC 3.6.1.5), encoded by WP_087066236.1.
- CDP + Reduced thioredoxin => DCDP + H2O + Oxidized thioredoxin in the cytosol. Ribonucleoside-diphosphate reductase (CDP) (EC 1.17.4.1), encoded by WP_087065549.1.
- ATP + DCMP <=> ADP + DCDP in the cytosol. Cytidylate kinase (dCMP) (EC 2.7.4.25), encoded by WP_087065913.1.
- ATP + DCDP <=> ADP + DCTP in the cytosol. Nucleoside-diphosphate kinase (ATP:dCDP) (EC 2.7.4.6), encoded by WP_087065203.1.
- DCTP + H2O => DCMP + H+ + Diphosphate in the cytosol. Nucleoside triphosphate pyrophosphorylase (dctp) (EC 3.6.1.65), encoded by WP_087065871.1 or WP_087066808.1.
- CTP + H2O => CMP + H+ + Diphosphate in the cytosol. Nucleoside triphosphate pyrophosphorylase (ctp) (EC 3.6.1.8), encoded by WP_087065871.1 or WP_087066808.1.
- CTP + Reduced thioredoxin => DCTP + H2O + Oxidized thioredoxin in the cytosol. Ribonucleoside triphosphate reductase  CTP (EC 1.17.4.2), encoded by WP_087064660.1 or WP_087065424.1.
- Deoxyadenosine + H+ + H2O => Deoxyinosine + Ammonium in the cytosol. Deoxyadenosine deaminase (EC 3.5.4.4), encoded by WP_087064787.1.
- 2 GTP => 2 Diphosphate + Cyclic diguanosine monophosphate in the cytosol. Diguanylate cyclase, encoded by WP_087064283.1 or WP_087064284.1 or WP_087065026.1 or WP_087065315.1 or WP_087065498.1 or WP_087065499.1 or WP_087065775.1 or WP_087065781.1 or WP_087065833.1 or WP_087066279.1 or WP_087066288.1 or WP_087066482.1 or WP_087066674.1.
- GTP + H+ + H2O => Ammonium + XTP in the cytosol. GTP amine hydrolysis (spontaneous), spontaneous (no gene).
- H2O + XTP => H+ + Diphosphate + Xanthosine 5'-phosphate in the cytosol. Nucleoside triphosphate pyrophosphorylase (xtp) (EC 3.6.1.66), encoded by WP_087065249.1.
- H2O + 5-Phosphoguanylyl(3->5)guanosine => 2 GMP + H+ in the cytosol. Linear diguanylate phosphodiesterase, no gene assigned.
- ATP + GDP <=> ADP + GTP in the cytosol. Nucleoside-diphosphate kinase (ATP:GDP) (EC 2.7.4.6), encoded by WP_087065203.1.
- ATP + UDP <=> ADP + UTP in the cytosol. Nucleoside-diphosphate kinase (ATP:UDP) (EC 2.7.4.6), encoded by WP_087065203.1.
- H2O + UTP => H+ + Diphosphate + UMP in the cytosol. Nucleoside triphosphate pyrophosphorylase (utp) (EC 3.6.1.8), encoded by WP_087065871.1.
- Reduced thioredoxin + UTP => DUTP + H2O + Oxidized thioredoxin in the cytosol. Ribonucleoside triphosphate reductase  UTP (EC 1.17.4.2), encoded by WP_087064660.1 or WP_087065424.1.
- DUTP + H2O => DUMP + H+ + Diphosphate in the cytosol. DUTP diphosphatase (EC 3.6.1.23), encoded by WP_087064662.1.
- DUMP + H2O => Deoxyuridine + Phosphate in the cytosol. 5'-nucleotidase (dUMP) (EC 3.1.3.89), encoded by WP_087065770.1.
- DUMP + 5,10-Methylenetetrahydrofolate => 7,8-Dihydrofolate + DTMP in the cytosol. Thymidylate synthase (EC 2.1.1.45), encoded by WP_087066131.1.
- ATP + DTMP <=> ADP + DTDP in the cytosol. DTMP kinase (EC 2.7.4.9), no gene assigned.
- ATP + DTDP <=> ADP + DTTP in the cytosol. Nucleoside-diphosphate kinase (ATP:dTDP) (EC 2.7.4.6), encoded by WP_087065203.1.
- DTTP + H2O => DTMP + H+ + Diphosphate in the cytosol. Nucleoside triphosphate pyrophosphorylase (dttp) (EC 3.6.1.19), encoded by WP_087065871.1.
- DTMP + H2O => Phosphate + Thymidine in the cytosol. 5'-nucleotidase (dTMP) (EC 3.1.3.89), encoded by WP_087065770.1.
- ATP + DUMP <=> ADP + DUDP in the cytosol. Uridylate kinase (dUMP) (EC 2.7.4.9), encoded by WP_087066223.1.
- ATP + DUDP <=> ADP + DUTP in the cytosol. Nucleoside-diphosphate kinase (ATP:dUDP) (EC 2.7.4.6), encoded by WP_087065203.1.
- ATP + H+ + Nicotinate D-ribonucleotide <=> Deamino-NAD+ + Diphosphate in the cytosol. Nicotinate-nucleotide adenylyltransferase (EC 2.7.7.18), encoded by WP_087065247.1.
- GTP + H2O => GDP + H+ + Phosphate in the cytosol. Nucleoside-triphosphatase (GTP) (EC 3.6.5.6), encoded by WP_087066236.1.
- GTP + H2O => GMP + H+ + Diphosphate in the cytosol. Nucleoside triphosphate pyrophosphorylase (gtp) (EC 3.6.1.8), encoded by WP_087065871.1.
- ATP + H2O => AMP + H+ + Diphosphate in the cytosol. Nucleoside triphosphate pyrophosphorylase (atp) (EC 3.6.1.8), encoded by WP_087065871.1.
- ADP + Reduced thioredoxin => DADP + H2O + Oxidized thioredoxin in the cytosol. Ribonucleoside-diphosphate reductase (ADP) (EC 1.17.4.1), encoded by WP_087065549.1.
- ATP + DAMP <=> ADP + DADP in the cytosol. Deoxyadenylate kinase (EC 2.7.4.3), encoded by WP_087065203.1.
- ATP + DADP <=> ADP + DATP in the cytosol. Nucleoside-diphosphate kinase (ATP:dADP) (EC 2.7.4.6), encoded by WP_087065203.1.
- DATP + H+ + H2O => DITP + Ammonium in the cytosol. DATP amine hydrolysis (spontaneous), spontaneous (no gene).
- DITP + H2O => DIMP + H+ + Diphosphate in the cytosol. Nucleoside triphosphate pyrophosphorylase (ditp) (EC 3.6.1.66), encoded by WP_087065249.1 or WP_087065871.1.
- DIMP + H2O => Deoxyinosine + Phosphate in the cytosol. 5'-nucleotidase (dIMP), no gene assigned.
- DATP + H2O => DAMP + H+ + Diphosphate in the cytosol. Nucleoside triphosphate pyrophosphorylase (datp) (EC 3.6.1.19), encoded by WP_087065871.1.
- GDP + Reduced thioredoxin => DGDP + H2O + Oxidized thioredoxin in the cytosol. Ribonucleoside-diphosphate reductase (GDP) (EC 1.17.4.1), encoded by WP_087065549.1.
- ATP + DGMP <=> ADP + DGDP in the cytosol. Deoxyguanylate kinase (dGMP:ATP) (EC 2.7.4.8), encoded by WP_087065946.1.
- ATP + DGDP <=> ADP + DGTP in the cytosol. Nucleoside-diphosphate kinase (ATP:dGDP) (EC 2.7.4.6), encoded by WP_087065203.1.
- DGTP + H2O => DGMP + H+ + Diphosphate in the cytosol. Nucleoside triphosphate pyrophosphorylase (dgtp) (EC 3.6.1.19), encoded by WP_087065871.1.
- DGTP + H2O => Deoxyguanosine + Inorganic triphosphate in the cytosol. Nucleoside triphosphate tripolyhydrolase (EC 3.1.5.1), encoded by WP_087064960.1.
- Reduced thioredoxin + UDP => DUDP + H2O + Oxidized thioredoxin in the cytosol. Ribonucleoside-diphosphate reductase (UDP) (EC 1.17.4.1), encoded by WP_087065549.1.
- ATP + Reduced thioredoxin => DATP + H2O + Oxidized thioredoxin in the cytosol. Ribonucleoside triphosphate reductase  ATP (EC 1.17.4.2), encoded by WP_087064660.1 or WP_087065424.1.
- GTP + Reduced thioredoxin => DGTP + H2O + Oxidized thioredoxin in the cytosol. Ribonucleoside triphosphate reductase  GTP (EC 1.17.4.2), encoded by WP_087064660.1 or WP_087065424.1.